Secondary metabolism > terpenoids > carotenoid biosynthesis > xanthophylls
Marchantia polymorpha, MapMan bin assignment (MapMan store resource 538)

Identifier: 9.1.6.2
Parent bin: Secondary metabolism > terpenoids > carotenoid biosynthesis
Child terms with annotated genes: Secondary metabolism > terpenoids > carotenoid biosynthesis > xanthophylls > carotenoid hydroxylase activities (4); Secondary metabolism > terpenoids > carotenoid biosynthesis > xanthophylls > violaxanthin de-epoxidase (VDE) (1); Secondary metabolism > terpenoids > carotenoid biosynthesis > xanthophylls > zeaxanthin epoxidase (ZEP) (1); Secondary metabolism > terpenoids > carotenoid biosynthesis > xanthophylls > neoxanthin synthase (ABA4) (1); Secondary metabolism > terpenoids > carotenoid biosynthesis > xanthophylls > neoxanthin biosynthesis cofactor (NXD1) (1)

Secondary metabolism > terpenoids > carotenoid biosynthesis > xanthophylls > carotenoid hydroxylase activities (4):
mapoly0245s0001, mapoly0015s0152, mapoly0028s0136, mapoly0011s0135

Secondary metabolism > terpenoids > carotenoid biosynthesis > xanthophylls > violaxanthin de-epoxidase (VDE) (1):
mapoly0111s0023

Secondary metabolism > terpenoids > carotenoid biosynthesis > xanthophylls > zeaxanthin epoxidase (ZEP) (1):
- mapoly0028s0084

Secondary metabolism > terpenoids > carotenoid biosynthesis > xanthophylls > neoxanthin synthase (ABA4) (1):
mapoly0134s0007

Secondary metabolism > terpenoids > carotenoid biosynthesis > xanthophylls > neoxanthin biosynthesis cofactor (NXD1) (1):
mapoly0153s0008
